A KEGG organism pathway
Organism: Halichoeres trimaculatus (threespot wrasse) (Eukaryotes > Animals > Fishes > other Teleostei)
The steps and any description are KEGG's general ones. This genome's genes are matched to them by orthology.
Only part of this genome's gene assignments is listed here.

[Interactions and regulation (reference wiring, genes placed by orthology)]
vamp1b group (vamp1b, vamp2, vamp3, 141803030 [VAMP2]) activates the complex of snap23.1 + stx1b/stx4/141797660 [STX1A].
vamp4 activates the complex of snap23.1 + stx1b/stx4/141797660 [STX1A].
vamp4 activates the complex of stx16 + stx6.
ykt6 activates stx7l.
bet1l/bet1 activates the complex of sec22bb/sec22ba + gosr2 + stx5a.
sec22bb/sec22ba activates the complex of bnip1b/bnip1a + use1 + stx18.

[Genes]
141797660: syntaxin 1A [K04560]
stx1b (141809749): syntaxin-1B [K08486]
stx7l (141801483): syntaxin 7 [K08488]
stx16 (141798288): syntaxin 16 [K08489]
stx5a (141793791): syntaxin 5 [K08490]
stx17 (141800784): syntaxin 17 [K08491]
stx18 (141787339): syntaxin 18 [K08492]
141792304: Golgi SNAP receptor complex member 1 [K08495]
gosr1 (141797658): Golgi SNAP receptor complex member 1 [K08495]
gosr2 (141809061): Golgi SNAP receptor complex member 2 [K08496]
bnip1b (141791516): protein transport protein SEC20 [K08497]
bnip1a (141792987): protein transport protein SEC20 [K08497]
stx6 (141789617): syntaxin 6 [K08498]
bet1l (141796144): blocked early in transport 1 [K08504]
bet1 (141803557): blocked early in transport 1 [K08504]
use1 (141789026): unconventional SNARE in the endoplasmic reticulum protein 1 [K08507]
snap23.1 (141806985): synaptosomal-associated protein 23 [K08508]
snap29 (141790461): synaptosomal-associated protein 29 [K08509]
vamp1b (141800939): vesicle-associated membrane protein 1 [K08510]
vamp8 (141789835): vesicle-associated membrane protein 8 [K08512]
141805281: vesicle-associated membrane protein 8 [K08512]
vamp4 (141789467): vesicle-associated membrane protein 4 [K08513]
vamp5 (141790121): vesicle-associated membrane protein 5 [K08514]
vamp7 (141793482): vesicle-associated membrane protein 7 [K08515]
ykt6 (141790499): synaptobrevin homolog YKT6 [K08516]
sec22bb (141788527): vesicle transport protein SEC22 [K08517]
sec22ba (141804074): vesicle transport protein SEC22 [K08517]
stx4 (141785617): syntaxin 4 [K13502]
vamp2 (141791864): vesicle-associated membrane protein 2 [K13504]
141803030: vesicle-associated membrane protein 2 [K13504]
vamp3 (141788086): vesicle-associated membrane protein 3 [K13505]

The pathway described above: SNARE interactions in vesicular transport - Halichoeres trimaculatus (threespot wrasse)
KEGG pathway htc04130
Class: Genetic Information Processing > Folding, sorting and degradation
